Organism: Zea mays Ki11
Source: MaizeGDB_E2P2_Ki11 E2P2 pathway table (computationally predicted pathway/genome database)

Reactions in order:
1. (2E,6E)-farnesyl diphosphate => (E,E)-germacrene B + diphosphate (EC 4.2.3.71)
   enzyme: (E,E)-germacrene B synthase, encoded by Zm00030ab089000, Zm00030ab089230
2. (2E,6E)-farnesyl diphosphate => germacrene C + diphosphate (EC 4.2.3.60)
   no enzyme is linked to this step in the database
3. (2E,6E)-farnesyl diphosphate => (-)-germacrene D + diphosphate (EC 4.2.3.75)
   no enzyme is linked to this step in the database
4. (2E,6E)-farnesyl diphosphate => (+)-germacrene D + diphosphate (EC 4.2.3.77)
   enzyme: (+)-germacrene D synthase, encoded by Zm00030ab089000, Zm00030ab089230
5. (2E,6E)-farnesyl diphosphate => (+)-(R)-germacrene-A + diphosphate (EC 4.2.3.23)
   no enzyme is linked to this step in the database

Genes (2): Zm00030ab089000, Zm00030ab089230

This is the pathway germacrene biosynthesis

Identifier: PWY-5733
Synonyms: germacrene pathway
Pathway class: Sesquiterpenoid Biosynthesis
Linked pathways: germacrene A -> costunolide biosynthesis I; (2E,6E)-farnesyl diphosphate -> trans, trans-farnesyl diphosphate biosynthesis
Expected taxonomic range: Magnoliopsida
Expected taxonomic range: Magnoliopsida
References: PMID 14756770, 16839518, 9701594, 12127586, 9482865, 12031443

Summary (from the reference record of this pathway):
Germacrenes are the bitter sesquiterpene olefins produced by a number of plants as compounds that possess antifeedant, antimicrobial and insecticidal properties and they are also insect pheromones. There are 4 known types of germacrenes, germacrene A, (E,E)-germacrene B, germacrene C, (-)-germacrene D, which are unstable due to their susceptibility to proton-induced cyclization towards α-selinen and β-selinene [PMID 9701594]. Most of these compounds can exist as enantiomers. germacrene A is postulated to be an intermediate bound to sesquiterpene cyclase in biosynthesis of patchoulol, aristolochene, capsidiol and vetispiradiene. (-)-germacrene D role in insect response studies shows that, the insect neurons targetting this compound, is highly selective for it amongst a host of similar compounds and conveys the significance of compounds as biological signals to the insects. Germacrene synthases, the specific sesquiterpene synthase that cyclizes (2E,6E)-farnesyl diphosphate into germacrenes have been isolated from a number of plants including, Solidago canadensis [PMID 12127586], Solanum lycopersicum [PMID 9482865], Lactuca sativa [PMID 12031443] and others. The enantiomeric-specific synthases produce different enantiomeric products [PMID 16839518]. The biosynthesis of these compounds involves stereoselective oxidizing enzymes that might be useful as catalysts in organic syntheses [PMID 9701594]. Active site modification and mutagenesis studies show that subtle changes in the active site residues are necessary for carrying out the synthesis of enantiomeric germacrenes [PMID 12127586].
